Pathway: Glycolysis / Gluconeogenesis - Photorhabdus thracensis
KEGG pathway ptt00010
Organism: Photorhabdus thracensis (Prokaryotes > Bacteria > Enterobacteria > Photorhabdus)
Projected from a reference pathway through KEGG orthologs, so not all of it need apply to this organism.
Class: Metabolism > Carbohydrate metabolism

Glycolysis (Embden-Meyerhof pathway), glucose => pyruvate (module M00001, complete in this genome)
(1) alpha-D-Glucose => alpha-D-Glucose 6-phosphate. ATP + alpha-D-Glucose <=> ADP + alpha-D-Glucose 6-phosphate (R01786, EC 2.7.1.2). Catalysed by glucokinase: glk (VY86_00570).
(2) alpha-D-Glucose 6-phosphate <=> D-Fructose 6-phosphate (R13199, EC 5.3.1.9). Catalysed by glucose-6-phosphate isomerase: pgi (VY86_05565).
(3) D-Fructose 6-phosphate => D-Fructose 1,6-bisphosphate. ATP + D-Fructose 6-phosphate <=> ADP + D-Fructose 1,6-bisphosphate (R00756, EC 2.7.1.11). Catalysed by 6-phosphofructokinase 1: VY86_07225.
(4) D-Fructose 1,6-bisphosphate <=> Glycerone phosphate + D-Glyceraldehyde 3-phosphate (R01068, EC 4.1.2.13). Catalysed by fructose-bisphosphate aldolase, class II: VY86_02670; fructose-bisphosphate aldolase, class I: VY86_17390.
(5) Glycerone phosphate <=> D-Glyceraldehyde 3-phosphate. D-Glyceraldehyde 3-phosphate <=> Glycerone phosphate (R01015, EC 5.3.1.1). Catalysed by triosephosphate isomerase (TIM): VY86_07215.
(6) D-Glyceraldehyde 3-phosphate <=> 3-Phospho-D-glyceroyl phosphate. D-Glyceraldehyde 3-phosphate + Orthophosphate + NAD+ <=> 3-Phospho-D-glyceroyl phosphate + NADH + H+ (R01061, EC 1.2.1.12). Catalysed by glyceraldehyde 3-phosphate dehydrogenase (phosphorylating): VY86_18745.
(7) 3-Phospho-D-glyceroyl phosphate <=> 3-Phospho-D-glycerate. ATP + 3-Phospho-D-glycerate <=> ADP + 3-Phospho-D-glyceroyl phosphate (R01512, EC 2.7.2.3). Catalysed by phosphoglycerate kinase: VY86_02665.
(8) 3-Phospho-D-glycerate <=> 2-Phospho-D-glycerate. 2-Phospho-D-glycerate <=> 3-Phospho-D-glycerate (R01518, EC 5.4.2.11). Catalysed by 2,3-bisphosphoglycerate-dependent phosphoglycerate mutase: gpmA (VY86_14315); 2,3-bisphosphoglycerate-dependent phosphoglycerate mutase: VY86_05345.
(9) 2-Phospho-D-glycerate <=> Phosphoenolpyruvate. 2-Phospho-D-glycerate <=> Phosphoenolpyruvate + H2O (R00658, EC 4.2.1.11). Catalysed by enolase 1/2/3: eno (VY86_03880).
(10) Phosphoenolpyruvate => Pyruvate. ATP + Pyruvate <=> ADP + Phosphoenolpyruvate (R00200, EC 2.7.1.40). Catalysed by pyruvate kinase: VY86_18470, VY86_20355.

Gluconeogenesis, oxaloacetate => fructose-6P (module M00003, complete in this genome)
(1) Oxaloacetate => Phosphoenolpyruvate. ATP + Oxaloacetate <=> ADP + Phosphoenolpyruvate + CO2 (R00341, EC 4.1.1.49). Catalysed by phosphoenolpyruvate carboxykinase (ATP): VY86_08420.
(2) Phosphoenolpyruvate <=> 2-Phospho-D-glycerate. Reaction R00658 (eno), as in step 9 of module M00001.
(3) 2-Phospho-D-glycerate <=> 3-Phospho-D-glycerate. Reaction R01518 (gpmA, VY86_05345), as in step 8 of module M00001.
(4) 3-Phospho-D-glycerate <=> 3-Phospho-D-glyceroyl phosphate. Reaction R01512 (VY86_02665), as in step 7 of module M00001.
(5) 3-Phospho-D-glyceroyl phosphate <=> D-Glyceraldehyde 3-phosphate. Reaction R01061 (VY86_18745), as in step 6 of module M00001.
(6) D-Glyceraldehyde 3-phosphate <=> Glycerone phosphate. Reaction R01015 (VY86_07215), as in step 5 of module M00001.
(7) Glycerone phosphate + D-Glyceraldehyde 3-phosphate <=> D-Fructose 1,6-bisphosphate. Reaction R01068 (VY86_02670, VY86_17390), as in step 4 of module M00001.
(8) D-Fructose 1,6-bisphosphate => D-Fructose 6-phosphate. D-Fructose 1,6-bisphosphate + H2O <=> D-Fructose 6-phosphate + Orthophosphate (R00762, EC 3.1.3.11). Catalysed by fructose-1,6-bisphosphatase I: VY86_10240.

Pyruvate oxidation, pyruvate => acetyl-CoA (module M00307, complete in this genome)
(1) Pyruvate + Thiamin diphosphate => 2-(alpha-Hydroxyethyl)thiamine diphosphate. Pyruvate + Thiamin diphosphate <=> 2-(alpha-Hydroxyethyl)thiamine diphosphate + CO2 (R00014, EC 1.2.4.1). Catalysed by pyruvate dehydrogenase E1 component: aceE (VY86_15050).
(2) 2-(alpha-Hydroxyethyl)thiamine diphosphate + Enzyme N6-(lipoyl)lysine <=> [Dihydrolipoyllysine-residue acetyltransferase] S-acetyldihydrolipoyllysine + Thiamin diphosphate (R03270, EC 1.2.4.1). Catalysed by pyruvate dehydrogenase E1 component: aceE.
(3) [Dihydrolipoyllysine-residue acetyltransferase] S-acetyldihydrolipoyllysine <=> Acetyl-CoA + Enzyme N6-(dihydrolipoyl)lysine. Acetyl-CoA + Enzyme N6-(dihydrolipoyl)lysine <=> CoA + [Dihydrolipoyllysine-residue acetyltransferase] S-acetyldihydrolipoyllysine (R02569, EC 2.3.1.12). Catalysed by pyruvate dehydrogenase E2 component (dihydrolipoyllysine-residue acetyltransferase): aceF (VY86_15055).
  Alternative to steps 1-3: Pyruvate => Acetyl-CoA. Pyruvate + CoA + NAD+ <=> Acetyl-CoA + CO2 + NADH + H+ (R00209, EC 1.2.1.104). Catalysed by pyruvate dehydrogenase E1 component: aceE; dihydrolipoyl dehydrogenase: VY86_15060; pyruvate dehydrogenase E2 component (dihydrolipoyllysine-residue acetyltransferase): aceF.
(4) Enzyme N6-(dihydrolipoyl)lysine <=> Enzyme N6-(lipoyl)lysine. Enzyme N6-(dihydrolipoyl)lysine + NAD+ <=> Enzyme N6-(lipoyl)lysine + NADH + H+ (R07618, EC 1.8.1.4). Catalysed by dihydrolipoyl dehydrogenase: VY86_15060.

Further reactions
  beta-D-Glucose => beta-D-Glucose 6-phosphate. ATP + beta-D-Glucose <=> ADP + beta-D-Glucose 6-phosphate (R01600, EC 2.7.1.2). Catalysed by glucokinase: glk.
  alpha-D-Glucose 6-phosphate <=> beta-D-Glucose 6-phosphate (R02739, EC 5.3.1.9). Catalysed by glucose-6-phosphate isomerase: pgi.
  alpha-D-Glucose 6-phosphate <=> beta-D-Fructose 6-phosphate (R02740, EC 5.3.1.9). Catalysed by glucose-6-phosphate isomerase: pgi.
  Pyruvate <=> Phosphoenolpyruvate. ATP + Pyruvate + H2O <=> AMP + Phosphoenolpyruvate + Orthophosphate (R00199, EC 2.7.9.2). Catalysed by pyruvate, water dikinase: VY86_18345.
  Acetate => Acetyl-CoA. ATP + Acetate + CoA <=> AMP + Diphosphate + Acetyl-CoA (R00235, EC 6.2.1.1). Catalysed by acetyl-CoA synthetase: VY86_08235.
  Acetaldehyde <=> Acetate. Acetaldehyde + NAD+ + H2O <=> Acetate + NADH + H+ (R00710, EC 1.2.1.3). Catalysed by aldehyde dehydrogenase (NAD+): VY86_14745.
  Ethanol <=> Acetaldehyde. Ethanol + NAD+ <=> Acetaldehyde + NADH + H+ (R00754, EC 1.1.1.1). Catalysed by S-(hydroxymethyl)glutathione dehydrogenase / alcohol dehydrogenase: VY86_10820; acetaldehyde dehydrogenase / alcohol dehydrogenase: VY86_18955; alcohol dehydrogenase: VY86_15475.
  D-Glucose 1-phosphate => alpha-D-Glucose. D-Glucose 1-phosphate + H2O <=> alpha-D-Glucose + Orthophosphate (R00947, EC 3.1.3.10). Catalysed by glucose-1-phosphatase: VY86_09130.
  D-Glucose 1-phosphate <=> alpha-D-Glucose 6-phosphate (R00959, EC 5.4.2.2). Catalysed by phosphoglucomutase: VY86_11415.
  D-Glucose => alpha-D-Glucose 6-phosphate. Protein N(pi)-phospho-L-histidine + D-Glucose <=> Protein histidine + alpha-D-Glucose 6-phosphate (R02738, EC 2.7.1.199). Catalysed by sugar PTS system EIIA component: VY86_00660.
  Salicin => Salicin 6-phosphate. Protein N(pi)-phospho-L-histidine + Salicin <=> Protein histidine + Salicin 6-phosphate (R04394, EC 2.7.1.-). Catalysed by sugar PTS system EIIA component: VY86_00660.
  Salicin 6-phosphate => beta-D-Glucose 6-phosphate. Salicin 6-phosphate + H2O <=> Salicyl alcohol + beta-D-Glucose 6-phosphate (R05134, EC 3.2.1.86). Catalysed by 6-phospho-beta-glucosidase: VY86_17505; 6-phospho-beta-glucosidase: VY86_04965.
  Arbutin => Arbutin 6-phosphate. Protein N(pi)-phospho-L-histidine + Arbutin <=> Protein histidine + Arbutin 6-phosphate (R05132, EC 2.7.1.-). Catalysed by sugar PTS system EIIA component: VY86_00660.
  Arbutin 6-phosphate => beta-D-Glucose 6-phosphate. Arbutin 6-phosphate + H2O <=> Hydroquinone + beta-D-Glucose 6-phosphate (R05133, EC 3.2.1.86). Catalysed by 6-phospho-beta-glucosidase: VY86_17505; 6-phospho-beta-glucosidase: VY86_04965.

Modules complete in this genome
  Glycolysis, core module involving three-carbon compounds (M00002)
  Gluconeogenesis, oxaloacetate => fructose-6P (M00003)
  Glycolysis (Embden-Meyerhof pathway), glucose => pyruvate (M00001)
  Pyruvate oxidation, pyruvate => acetyl-CoA (M00307)
